# RNA processing > organelle machinery

Organism: Eucalyptus grandis
Source: MapMan bin assignment (PLAZA 5.0)

RNA processing > organelle machinery > ribonuclease activities (11):
LOC104438955, LOC104448492, LOC104449965, LOC104434227, LOC104443314, LOC104414688, LOC104422623, LOC104437049, LOC104418164, LOC104436596, LOC104457000

RNA processing > organelle machinery > plastidial mRNA stabilisation (5):
LOC104417355, LOC104425068, LOC104426217, LOC104442027, LOC104446877

RNA processing > organelle machinery > RNA modification (77):
Eucgr.F02828 LOC104447744 LOC104445484 LOC104453532 LOC104420557 LOC104433836 LOC104423148 LOC104454104 LOC104437746 LOC104452255 LOC104437658 LOC104452646 LOC104420494 LOC104449748 LOC104428078 LOC104436659 LOC104453947 LOC104423556 Eucgr.C00595 LOC104426630 LOC104418477 LOC104444011 LOC104419463 LOC104453846 LOC104425835
LOC104425172 Eucgr.K02532 LOC104433593 LOC104438170 LOC104453445 LOC104418373 LOC104456604 LOC104433014 LOC104454507 LOC104414685 LOC104443014 LOC104423443 Eucgr.J01626 LOC104449817 Eucgr.J01294 LOC104436712 LOC104417987 LOC104450843 LOC104453550 LOC104452703 LOC104422821 LOC104437280 LOC104456637 LOC104418661 LOC104425365
LOC104449630 LOC104448983 Eucgr.L00294 LOC104450189 LOC104452683 LOC104424900 LOC104433242 LOC104441263 LOC104437062 LOC104454067 LOC104443391 LOC104435120 LOC104418417 LOC104422461 LOC104438485 LOC104436676 LOC104423490 LOC104456006 LOC104446588 LOC104434339 LOC104432896 LOC104448808 LOC104441886 LOC104425373 LOC104414450
LOC104448525 LOC104414794

RNA processing > organelle machinery > pre-mRNA splicing (47):
LOC104456125, LOC104422111, Eucgr.F01559, Eucgr.C03920, Eucgr.L00820, LOC104425840, Eucgr.G01504, LOC104421530, LOC104418252, LOC104429755, LOC104456979, LOC104440744, Eucgr.L00282, LOC104440702, LOC104421775, LOC104432683, LOC104449582, LOC104444404, LOC104442167, LOC104437022, LOC104449045, LOC104456170, LOC104436477, Eucgr.L01374, LOC104438187,
LOC104425154, Eucgr.L01367, LOC104435885, Eucgr.D01147, Eucgr.D00924, LOC104423120, LOC104422144, LOC104449439, LOC104456915, LOC104433573, Eucgr.C01519, Eucgr.H01436, LOC104417033, LOC104444292, LOC104449200, LOC104443373, LOC104419310, Eucgr.I01734, LOC104432922, LOC104436920, LOC104425175, LOC104449927

RNA processing > organelle machinery > post-transcriptional gene expression regulation (13):
LOC104418675, LOC104445606, LOC104449578, LOC104425066, LOC104426535, LOC104437422, LOC104450315, LOC104443740, LOC104414024, Eucgr.L00553, LOC104441234, LOC104417544, LOC104443570

Identifier: 16.11
Parent bin: RNA processing
Child terms with annotated genes: RNA processing > organelle machinery > ribonuclease activities (11); RNA processing > organelle machinery > plastidial mRNA stabilisation (5); RNA processing > organelle machinery > RNA modification (77); RNA processing > organelle machinery > pre-mRNA splicing (47); RNA processing > organelle machinery > post-transcriptional gene expression regulation (13)
